Organism: Triticum turgidum
Source: MapMan bin assignment (PLAZA 5.0)

Lipocalin (2):
TRITD2Av1G262980, TRITD2Bv1G225350

Protein (2):
TRITD4Bv1G113840, TRITD4Av1G060470

Protein (2):
TRITD4Av1G156360, TRITD6Bv1G024010

MapMan bin: Photosynthesis > photophosphorylation > photosystem II > photosynthetic acclimation > non-photochemical quenching (NPQ) > qH-type antenna quenching
Identifier: 1.1.1.5.3.2
Parent bin: Photosynthesis > photophosphorylation > photosystem II > photosynthetic acclimation > non-photochemical quenching (NPQ)
Child terms with annotated genes: Photosynthesis > photophosphorylation > photosystem II > photosynthetic acclimation > non-photochemical quenching (NPQ) > qH-type antenna quenching > NPQ-regulatory lipocalin (LCNP) (2); Photosynthesis > photophosphorylation > photosystem II > photosynthetic acclimation > non-photochemical quenching (NPQ) > qH-type antenna quenching > NPQ-regulatory protein (SOQ1) (2); Photosynthesis > photophosphorylation > photosystem II > photosynthetic acclimation > non-photochemical quenching (NPQ) > qH-type antenna quenching > NPQ-regulatory protein (ROQH1) (2)
